Amino sugar and nucleotide sugar metabolism in Coprinopsis cinerea (strain Okayama-7 / 130 / ATCC MYA-4618 / FGSC 9003)
Subsystem of Path2Models BMID000000141739, a genome-scale metabolic model of Coprinopsis cinerea (strain Okayama-7 / 130 / ATCC MYA-4618 / FGSC 9003). It holds 29 reactions and 35 genes.
The model assigns no subsystems; reactions are grouped by the KEGG pathway of their KEGG reaction, so a group may be only a fragment of its pathway. Arrows are two-way because the pipeline did not curate directions.

1. UDP-glucose:NAD+ 6-oxidoreductase, EC 1.1.1.22
   H2O + UDP-D-glucose(2-) + 2 NAD(+) <=> 3 H(+) + 2 NADH(2-) + UDP-alpha-D-glucuronate(3-)  (intracellular)
   Genes: CC1G_06970

2. NADH:ferricytochrome-b5 oxidoreductase, EC 1.6.2.2
   2 ferrocytochrome b5 + NAD(+) <=> NADH(2-) + 2 ferricytochrome b5  (intracellular)
   Genes: CC1G_00576 or CC1G_03682

3. UDP-D-glucuronate carboxy-lyase (UDP-D-xylose-forming), EC 4.1.1.35
   H(+) + UDP-alpha-D-glucuronate(3-) <=> CO(2) + UDP-alpha-D-xylose  (intracellular)
   Genes: CC1G_01286

4. GDP-L-fucose:NADP+ 4-oxidoreductase (3,5-epimerizing), EC 1.1.1.271
   H(+) + GDP-4-dehydro-6-deoxy-alpha-D-mannose(2-) + NADPH <=> GDP-beta-L-fucose(2-) + NADP(+)  (intracellular)
   Genes: CC1G_10316

5. GDP-mannose 4,6-hydro-lyase (GDP-4-dehydro-6-deoxy-D-mannose-forming), EC 4.2.1.47
   H2O + GDP-4-dehydro-6-deoxy-alpha-D-mannose(2-) <=> GDP-alpha-D-mannose  (intracellular)
   Genes: CC1G_10315

6. GTP:alpha-D-mannose-1-phosphate guanylyltransferase, EC 2.7.7.13
   H(+) + GTP + alpha-D-mannose 1-phosphate(2-) <=> diphosphate(3-) + GDP-alpha-D-mannose  (intracellular)
   Genes: CC1G_02033

7. GDP:D-mannose-1-phosphate guanylyltransferase, EC 2.7.7.22
   H(+) + GDP-alpha-D-mannose + phosphate <=> H(+) + GDP(2-) + alpha-D-mannose 1-phosphate(2-)  (intracellular)
   Genes: CC1G_02033

8. D-mannose 6-phosphate 1,6-phosphomutase, EC 5.4.2.8
   alpha-D-mannose 1-phosphate(2-) <=> D-mannopyranose 6-phosphate(2-)  (intracellular)
   Genes: CC1G_05690

9. ATP:D-mannose 6-phosphotransferase, EC 2.7.1.1, 2.7.1.7
   H(+) + D-mannopyranose 6-phosphate(2-) + ADP <=> D-mannopyranose + ATP  (intracellular)
   Genes: CC1G_00460 or CC1G_11986

10. Protein-N(pai)-phosphohistidine:sugar N(pai)-phosphotransferase, EC 2.7.1.69
   2 H(+) + D-mannopyranose 6-phosphate(2-) + Protein histidine <=> D-mannopyranose + Protein N(pi)-phospho-L-histidine  (intracellular)
   Genes: CC1G_00460 or CC1G_11986

11. D-mannose-6-phosphate aldose-ketose-isomerase, EC 5.3.1.8
   beta-D-fructofuranose 6-phosphate(2-) <=> D-mannopyranose 6-phosphate(2-)  (intracellular)
   Genes: CC1G_10440

12. UTP:alpha-D-glucose-1-phosphate uridylyltransferase, EC 2.7.7.9
   H(+) + diphosphate(3-) + UDP-D-glucose(2-) <=> H(+) + UTP (3-) + alpha-D-glucose 1-phosphate(2-)  (intracellular)
   Genes: CC1G_04534

13. alpha-D-Glucose 1-phosphate 1,6-phosphomutase, EC 5.4.2.10, 5.4.2.2, 5.4.2.5, 5.4.2.6, 5.4.2.8
   alpha-D-glucose 6-phosphate(2-) <=> alpha-D-glucose 1-phosphate(2-)  (intracellular)
   Genes: CC1G_00866 or CC1G_05188

14. UTP:N-acetyl-alpha-D-glucosamine-1-phosphate uridylyltransferase, EC 2.7.7.23
   H(+) + diphosphate(3-) + UDP-N-acetyl-alpha-D-glucosamine(2-) <=> H(+) + UTP (3-) + N-acetyl-alpha-D-glucosamine 1-phosphate(2-)  (intracellular)
   Genes: CC1G_06565

15. N-Acetyl-D-glucosamine 1-phosphate 1,6-phosphomutase, EC 5.4.2.3
   N-acetyl-D-glucosamine 6-phosphate <=> N-acetyl-alpha-D-glucosamine 1-phosphate(2-)  (intracellular)
   Genes: CC1G_13637

16. N-Acetyl-D-glucosamine-6-phosphate amidohydrolase, EC 3.5.1.25
   H2O + N-acetyl-D-glucosamine 6-phosphate <=> acetate + 2-ammonio-2-deoxy-D-glucopyranose 6-phosphate(1-)  (intracellular)
   Genes: CC1G_14154 or CC1G_05870

17. L-glutamine:D-fructose-6-phosphate isomerase (deaminating), EC 2.6.1.16
   L-glutamine zwitterion + beta-D-fructofuranose 6-phosphate(2-) <=> 2-ammonio-2-deoxy-D-glucopyranose 6-phosphate(1-) + L-glutamate  (intracellular)
   Genes: CC1G_02524 or CC1G_02013

18. D-glucosamine-6-phosphate aminohydrolase (ketol isomerizing), EC 3.5.99.6
   H2O + 2-ammonio-2-deoxy-D-glucopyranose 6-phosphate(1-) <=> NH4(+) + beta-D-fructofuranose 6-phosphate(2-)  (intracellular)
   Genes: CC1G_02013 or CC1G_02524

19. alpha-D-Glucose 6-phosphate ketol-isomerase, EC 5.3.1.9
   beta-D-fructofuranose 6-phosphate(2-) <=> alpha-D-glucose 6-phosphate(2-)  (intracellular)
   Genes: CC1G_15643

20. ATP:alpha-D-glucose 6-phosphotransferase, EC 2.7.1.1, 2.7.1.2
   H(+) + alpha-D-glucose 6-phosphate(2-) + ADP <=> ATP + alpha-D-glucose  (intracellular)
   Genes: CC1G_00460 or CC1G_11986

21. Polyphosphate:D-glucose 6-phosphotransferase, EC 2.7.1.63
   an oligophosphate + alpha-D-glucose <=> an oligophosphate + alpha-D-glucose 6-phosphate(2-)  (intracellular)
   Genes: CC1G_00460 or CC1G_11986

22. ATP:D-fructose 6-phosphotransferase, EC 2.7.1.1, 2.7.1.4
   H(+) + ADP + beta-D-fructofuranose 6-phosphate(2-) <=> beta-D-fructofuranose + ATP  (intracellular)
   Genes: CC1G_00460 or CC1G_11986

23. acetyl-CoA:D-glucosamine-6-phosphate N-acetyltransferase, EC 2.3.1.4
   H(+) + CoA + N-acetyl-D-glucosamine 6-phosphate <=> acetyl-CoA(4-) + 2-ammonio-2-deoxy-D-glucopyranose 6-phosphate(1-)  (intracellular)
   Genes: CC1G_05870 or CC1G_14154

24. ATP:D-glucosamine 6-phosphotransferase, EC 2.7.1.1, 2.7.1.59, 2.7.1.8
   H(+) + 2-ammonio-2-deoxy-D-glucopyranose 6-phosphate(1-) + ADP <=> ATP + 2-ammonio-2-deoxy-D-glucopyranose  (intracellular)
   Genes: CC1G_00460 or CC1G_11986

25. chitobiose N-acetylglucosaminohydrolase, EC 3.2.1.52
   N,N'-diacetylchitobiose + H2O <=> 2 N-acetyl-D-glucosamine  (intracellular)
   Genes: CC1G_03420 or CC1G_03425

26. D-Mannitol:NAD+ 2-oxidoreductase, EC 3.2.1.14
   H2O + chitin <=> N-acetyl-D-glucosamine + chitin  (intracellular)
   Genes: CC1G_00406 or CC1G_04407 or CC1G_04870 or CC1G_09921

27. [1,4-(N-Acetyl-beta-D-glucosaminyl)]n glycanohydrolase, EC 3.2.1.14
   H2O + chitin <=> N-acetyl-D-glucosaminide + chitin  (intracellular)
   Genes: CC1G_00406 or CC1G_04407 or CC1G_04870 or CC1G_09921

28. UDP-N-acetyl-D-glucosamine:chitin 4-beta-N-acetylglucosaminyl-transferase, EC 2.4.1.16
   UDP + chitin <=> UDP-N-acetyl-alpha-D-glucosamine(2-) + chitin  (intracellular)
   Genes: CC1G_00272 or CC1G_00631 or CC1G_03095 or CC1G_06628 or CC1G_07400 or CC1G_10992 or CC1G_11270

29. alpha-L-arabinan arabinofuranohydrolase, EC 3.2.1.55
   H2O + Arabinan <=> L-arabinopyranose + Arabinan  (intracellular)
   Genes: CC1G_05295